L-serine biosynthesis in Syntrophotalea acetylenivorans

Class: Amino-acid biosynthesis. Proteins placed by automatic annotation (unreviewed entries).

Sub-pathway: L-serine from 3-phospho-D-glycerate
Step 1 of 3: phosphoglycerate dehydrogenase (EC 1.1.1.95); 2-oxoglutarate reductase (EC 1.1.1.399). Genes: A7E78_09270 (A0A1L3GQ66)
  (2R)-3-phosphoglycerate + NAD(+) = 3-phosphooxypyruvate + NADH + H(+) [RHEA:12641]
  (R)-2-hydroxyglutarate + NAD(+) = 2-oxoglutarate + NADH + H(+) [RHEA:49612]
Step 3 of 3: phosphoserine phosphatase (EC 3.1.3.3). Genes: A7E78_13070 (A0A1L3GS38)
  O-phospho-D-serine + H2O = D-serine + phosphate [RHEA:24873]
  O-phospho-L-serine + H2O = L-serine + phosphate [RHEA:21208]
